Gluconeogenesis in Enterovirga rhinocerotis

Class: Carbohydrate biosynthesis. Proteins placed by automatic annotation (unreviewed entries).

Member: triose-phosphate isomerase (EC 5.3.1.1). Genes: tpiA (EV668_1262, A0A4R7C766)
  D-glyceraldehyde 3-phosphate = dihydroxyacetone phosphate [RHEA:18585]
Member: phosphoenolpyruvate carboxykinase (ATP) (EC 4.1.1.49). Genes: pckA (EV668_2152, A0A4R7C8Y4)
  oxaloacetate + ATP = phosphoenolpyruvate + ADP + CO2 [RHEA:18617]
